DTTP biosynthesis in Sphingobacterium phlebotomi

Class: Pyrimidine metabolism. Proteins placed by automatic annotation (unreviewed entries).

Member: thymidylate synthase (EC 2.1.1.45). Genes: thyA (FXV77_04000, A0A5D4HF64)
  dUMP + (6R)-5,10-methylene-5,6,7,8-tetrahydrofolate = 7,8-dihydrofolate + dTMP [RHEA:12104]
